Glycine cleavage in Anthocerotibacter panamensis C109

Genome GCF_018389385.1 (Cyanobacteriota); 5 of 5 orthologous groups present.

- GcvP1, Glycine cleavage system protein P (pyridoxal-binding), N-terminal domain (COG0403; EC 1.4.4.2): IL331_RS14240 (WP_218080044.1, 967 aa)
- GcvP2, Glycine cleavage system protein P (pyridoxal-binding), C-terminal domain (COG1003; EC 1.4.4.2): IL331_RS14240 (WP_218080044.1, 967 aa)
- GcvT, Glycine cleavage system protein T (aminomethyltransferase) (COG0404; EC 2.1.2.10): IL331_RS00085 (WP_218081125.1, 351 aa)
- GcvH, Glycine cleavage system protein H (lipoate-binding) (COG0509): IL331_RS08155 (WP_218082609.1, 126 aa)
- Lpd, Dihydrolipoyl dehydrogenase (COG1249; EC 1.8.1.4): IL331_RS02935 (WP_218081642.1, 456 aa), IL331_RS03245 (WP_218081701.1, 449 aa), IL331_RS16025 (WP_218080370.1, 470 aa)
